Organism: Fonsecaea nubica. Proteins placed by automatic annotation (unreviewed entries).

Member: acyl-CoA oxidase (EC 1.3.3.6). Genes: AYO20_10843 (A0A178C5B5), AYO20_08529 (A0A178CNS9), AYO20_06181 (A0A178D006), AYO20_02042 (A0A178DAR1)
  a 2,3-saturated acyl-CoA + O2 = a (2E)-enoyl-CoA + H2O2 [RHEA:38959]
Other members. Genes: AYO20_10081 (A0A178CBU8), AYO20_06177 (A0A178CYL8)

Pathway: peroxisomal fatty acid beta-oxidation (lipid metabolism) in Fonsecaea nubica.
